protein > assembly and cofactor ligation;PS > lightreaction > photosystem II > biogenesis
Chlamydomonas reinhardtii, MapMan bin assignment (MapMan 3, JGI v5.5)

Parent bin: protein > assembly and cofactor ligation;PS > lightreaction > photosystem II

Genes assigned to this bin (2):
- CHLRE_06g273700v5 (uncharacterized protein)
- CHLRE_07g315150v5 (uncharacterized protein)
